RNA biosynthesis > RNA polymerase II-dependent transcription > transcription co-activation > SAGA complex > DUB histone deubiquitinating module > component SUS1/ENY2
Phyllostachys edulis, MapMan bin assignment (PLAZA 5.0)

Identifier: 15.3.4.3.2.3
Parent bin: RNA biosynthesis > RNA polymerase II-dependent transcription > transcription co-activation > SAGA complex > DUB histone deubiquitinating module

Genes assigned to this bin (2):
- PH02Gene07240
- PH02Gene05760
